# Cell division > meiotic recombination > meiotic crossover > class II interference-insensitive crossover pathway

Organism: Lotus japonicus
Source: MapMan bin assignment (MapMan store resource 543)

Cell division > meiotic recombination > meiotic crossover > class II interference-insensitive crossover pathway > MUS81-dependent pathway (2):
lotjagi3g1v0115900 lotjagi4g1v0405500

Cell division > meiotic recombination > meiotic crossover > class II interference-insensitive crossover pathway > MUS81-independent pathway (2):
lotjagi1g1v0210100, lotjagi1g1v0531200

Cell division > meiotic recombination > meiotic crossover > class II interference-insensitive crossover pathway > Holliday junction resolvase (GEN1) (1):
lotjagi1g1v0469700

Cell division > meiotic recombination > meiotic crossover > class II interference-insensitive crossover pathway > Holliday junction resolvase (SEND1) (1):
lotjagi2g1v0144600

Identifier: 13.3.5.2
Parent bin: Cell division > meiotic recombination > meiotic crossover
Child terms with annotated genes: Cell division > meiotic recombination > meiotic crossover > class II interference-insensitive crossover pathway > MUS81-dependent pathway (2); Cell division > meiotic recombination > meiotic crossover > class II interference-insensitive crossover pathway > MUS81-independent pathway (2); Cell division > meiotic recombination > meiotic crossover > class II interference-insensitive crossover pathway > Holliday junction resolvase (GEN1) (1); Cell division > meiotic recombination > meiotic crossover > class II interference-insensitive crossover pathway > Holliday junction resolvase (SEND1) (1)
